SYNDIG1L
Organism: Homo sapiens
Evidence: text mining, prediction, high-throughput screens or automatic expansion of pathway diagrams; not curated as such by hand
Identifier: A6NDD5
Protein name: Synapse differentiation-inducing gene protein 1-like

Text-mined or predicted regulation:
1. Transcription factors without a cited paper, each regulates transcription of SYNDIG1L: EGR1 [PAZAR, DoRothEA confidence D]; REST [ENCODE-proximal, HOCOMOCO, JASPAR, ReMap, DoRothEA confidence C]

Intercellular roles and location: intracellular, transmembrane